Degradation of flavonoids - Paenarthrobacter ureafaciens
KEGG pathway pue00946
Organism: Paenarthrobacter ureafaciens (Prokaryotes > Bacteria > Actinomycetota > Paenarthrobacter)
Genes are placed on KEGG's reference pathway by orthology. The organism may not use every step.
Class: Metabolism > Biosynthesis of other secondary metabolites

[Reactions]
- Daidzin => Daidzein. Daidzin + H2O <=> Daidzein + beta-D-Glucose (R13051, EC 3.2.1.21). Catalysed by beta-glucosidase: FV140_03160; beta-glucosidase: FV140_16105.
- Genistin => Genistein. Genistin + H2O <=> Genistein + beta-D-Glucose (R13052, EC 3.2.1.21). Catalysed by beta-glucosidase: FV140_03160; beta-glucosidase: FV140_16105.
- Isoquercitrin => Quercetin. Isoquercitrin + H2O <=> Quercetin + beta-D-Glucose (R13065, EC 3.2.1.21). Catalysed by beta-glucosidase: FV140_03160; beta-glucosidase: FV140_16105.
- Naringenin 7-O-beta-D-glucoside => Naringenin. Naringenin 7-O-beta-D-glucoside + H2O <=> Naringenin + beta-D-Glucose (R13081, EC 3.2.1.21). Catalysed by beta-glucosidase: FV140_03160; beta-glucosidase: FV140_16105.
